Pathway: Arginine and proline metabolism - Malassezia vespertilionis
KEGG pathway mves00330
Organism: Malassezia vespertilionis (Eukaryotes > Fungi > Basidiomycetes > Malasseziomycetes)
Genes are placed on KEGG's reference pathway by orthology. The organism may not use every step.
Only part of this genome's gene assignments is listed here.
Class: Metabolism > Amino acid metabolism

[Polyamine biosynthesis, arginine => ornithine => putrescine (module M00134, complete in this genome)]
(1) L-Arginine => L-Ornithine. L-Arginine + H2O <=> L-Ornithine + Urea (R00551, EC 3.5.3.1). Catalysed by arginase: CAR1 (80902371).
(2) L-Ornithine => Putrescine. L-Ornithine <=> Putrescine + CO2 (R00670, EC 4.1.1.17). Catalysed by ornithine decarboxylase: SPE1 (80903217).

[Proline biosynthesis, glutamate => proline (module M00015, partly present)]
(1) L-Glutamate => L-Glutamyl 5-phosphate. ATP + L-Glutamate <=> ADP + L-Glutamyl 5-phosphate (R00239, EC 2.7.2.11). Catalysed by glutamate 5-kinase: PRO1 (80901712).
(2) L-Glutamyl 5-phosphate => L-Glutamate 5-semialdehyde. L-Glutamate 5-semialdehyde + Orthophosphate + NADP+ <=> L-Glutamyl 5-phosphate + NADPH + H+ (R03313, EC 1.2.1.41). Catalysed by glutamate-5-semialdehyde dehydrogenase: PRO2 (80900628).
(3) L-Glutamate 5-semialdehyde <=> (S)-1-Pyrroline-5-carboxylate. L-Glutamate 5-semialdehyde <=> (S)-1-Pyrroline-5-carboxylate + H2O (R03314). Non-enzymatic.
(4) (S)-1-Pyrroline-5-carboxylate <=> L-Proline. Reaction R01251.

[Further reactions]
  S-Adenosyl-L-methionine => S-Adenosylmethioninamine. S-Adenosyl-L-methionine + H+ <=> S-Adenosylmethioninamine + CO2 (R00178, EC 4.1.1.50). Catalysed by S-adenosylmethionine decarboxylase: SPE2 (80901930).
  L-erythro-4-Hydroxyglutamate => (4R)-4-Hydroxy-2-oxoglutarate. L-erythro-4-Hydroxyglutamate + 2-Oxoglutarate <=> (4R)-4-Hydroxy-2-oxoglutarate + L-Glutamate (R05052, EC 2.6.1.1). Catalysed by aspartate aminotransferase, mitochondrial: AAT1 (80899892).
  D-Proline => 1-Pyrroline-2-carboxylate. D-Proline + Oxygen <=> 1-Pyrroline-2-carboxylate + Hydrogen peroxide (R02894, EC 1.4.3.3). Catalysed by D-amino-acid oxidase: MVES1_002401 (80901908).

[Modules complete in this genome]
  Polyamine biosynthesis, arginine => ornithine => putrescine (M00134)
